Phosphatidylserine biosynthesis in Cebus imitator

Class: Phospholipid metabolism. Proteins placed by automatic annotation (unreviewed entries).

Member: L-serine-phosphatidylethanolamine phosphatidyltransferase (EC 2.7.8.29). Genes: PTDSS2 (A0A2K5QV46)
  a 1,2-diacyl-sn-glycero-3-phosphoethanolamine + L-serine = a 1,2-diacyl-sn-glycero-3-phospho-L-serine + ethanolamine [RHEA:27606]
  1-octadecanoyl-2-(9Z-octadecenoyl)-sn-glycero-3-phosphoethanolamine + L-serine = 1-octadecanoyl-2-(9Z-octadecenoyl)-sn-glycero-3-phospho-L-serine + ethanolamine [RHEA:40795]
  1-(1Z-octadecenyl)-2-(9Z-octadecenoyl)-sn-glycero-3-phosphoethanolamine + L-serine = 1-(1Z-octadecenyl)-2-(9Z-octadecenoyl)-sn-glycero-3-phospho-L-serine + ethanolamine [RHEA:41600]
  1-hexadecanoyl-2-(4Z,7Z,10Z,13Z,16Z,19Z-docosahexaenoyl)-sn-glycero-3-phosphoethanolamine + L-serine = 1-hexadecanoyl-2-(4Z,7Z,10Z,13Z,16Z,19Z-docosahexaenoyl)-sn-glycero-3-phosphoserine + ethanolamine [RHEA:41488]
  1-(1Z-octadecenyl)-2-(5Z,8Z,11Z,14Z- eicosatetraenoyl)-sn-glycero-3-phosphoethanolamine + L-serine = 1-(1Z-octadecenyl)-2-(5Z,8Z,11Z,14Z-eicosatetraenoyl)-sn-glycero-3-phospho-L-serine + ethanolamine [RHEA:41604]
  1-(1Z-octadecenyl)-2-(4Z,7Z,10Z,13Z,16Z,19Z-docosahexaenoyl)-sn-glycero-3-phosphoethanolamine + L-serine = 1-(1Z-octadecenyl)-2-(4Z,7Z,10Z,13Z,16Z,19Z-docosahexaenoyl)-sn-glycero-3-phospho-L-serine + ethanolamine [RHEA:41496]
  1-hexadecanoyl-2-(9Z-octadecenoyl)-sn-glycero-3-phosphoethanolamine + L-serine = 1-hexadecanoyl-2-(9Z-octadecenoyl)-sn-glycero-3-phospho-L-serine + ethanolamine [RHEA:41484]
  1-octadecanoyl-2-(4Z,7Z,10Z,13Z,16Z,19Z-docosahexaenoyl)-sn-glycero-3-phosphoethanolamine + L-serine = 1-octadecanoyl-2-(4Z,7Z,10Z,13Z,16Z,19Z-docosahexaenoyl)-sn-glycero-3-phosphoserine + ethanolamine [RHEA:41492]
  1-octadecanoyl-2-(5Z,8Z,11Z,14Z)-eicosatetraenoyl-sn-glycero-3-phosphoethanolamine + L-serine = 1-octadecanoyl-2-(5Z,8Z,11Z,14Z)-eicosatetraenoyl-sn-glycero-3-phosphoserine + ethanolamine [RHEA:41500]
Member: L-serine-phosphatidylethanolamine phosphatidyltransferase (EC 2.7.8.29). Genes: PTDSS1 (A0A2K5PZI9)
  a 1,2-diacyl-sn-glycero-3-phosphoethanolamine + L-serine = a 1,2-diacyl-sn-glycero-3-phospho-L-serine + ethanolamine [RHEA:27606]
  a 1,2-diacyl-sn-glycero-3-phosphocholine + L-serine = a 1,2-diacyl-sn-glycero-3-phospho-L-serine + choline [RHEA:45088]
